# Phytohormone action > auxin > perception and signal transduction > signal mediator (ARF7/ARF19)

Organism: Lolium perenne
Source: MapMan bin assignment (PLAZA 5.0)

Genes assigned to this bin (3):
- V3.Lp_chr6_0G2728
- V3.Lp_chr7_0.1G3834
- V3.Lp_scaffold_291G48

Identifier: 11.2.2.4
Parent bin: Phytohormone action > auxin > perception and signal transduction
